Organism: Homo sapiens

Components:
1. ELAPOR2 (Endosome/lysosome-associated apoptosis and autophagy regulator family member 2, UniProt A8MWY0)
2. PROM1 (Prominin-1, UniProt O43490)
3. SIGLECL1 (SIGLEC family-like protein 1, UniProt Q8N7X8)
4. APH1A (Gamma-secretase subunit APH-1A, UniProt Q96BI3)
5. MDFIC (MyoD family inhibitor domain-containing protein, UniProt Q9P1T7)
6. ENPP5 (Ectonucleotide pyrophosphatase/phosphodiesterase family member 5, UniProt Q9UJA9)

hu.MAP: huMAP3_06697.1
Evidence: machine learning method evidence used in automatic assertion (ECO:0008004)

Complex: Predicted complex APH1A-ELAPOR2-ENPP5-MDFIC and others
Complex Portal accession: CPX-22450